EMBL GEMs Methylobacter luteus IMV B 3098: Transport, Outer Membrane Porin
Organism: Methylobacter luteus IMV B 3098
60 reactions and 3 genes.
The model file names no subsystems; reactions are grouped by the subsystem or pathway that their identifiers have in BiGG, VMH, KEGG or MetaCyc, so a group may be only a fragment of its pathway.

1. Acetate transport via diffusion (extracellular to periplasm) (ACtex)
   Acetate [extracellular space] <=> Acetate [periplasm]
   Genes: WP_051299718.1 or WP_081679184.1

2. L-asparagine transport via diffusion (extracellular to periplasm) (ASNtex)
   L-Asparagine [extracellular space] <=> L-Asparagine [periplasm]

3. Arsenite transport via diffusion (extracellular to periplasm) (ASO3tex)
   Arsenite [extracellular space] <=> Arsenite [periplasm]

4. L-aspartate transport via diffusion (extracellular to periplasm) (ASPtex)
   L-Aspartate [extracellular space] <=> L-Aspartate [periplasm]

5. Butyrate transport via diffusion (extracellular to periplasm) (BUTtex)
   Butyrate (n-C4:0) [extracellular space] <=> Butyrate (n-C4:0) [periplasm]
   Genes: WP_051299718.1 or WP_081679184.1

6. Calcium (Ca+2) transport via diffusion (extracellular to periplasm) (CA2tex), EC 3.6.3.8
   Calcium [extracellular space] <=> Calcium [periplasm]
   Genes: WP_051299718.1 or WP_081679184.1

7. Cadmium (Cd+2) transport via diffusion (extracellular to periplasm) (CD2tex)
   Cadmium [extracellular space] <=> Cadmium [periplasm]
   Genes: WP_051299718.1 or WP_081679184.1

8. Chloride (Cl-1) transport via diffusion (extracellular to periplasm) (CLtex)
   Chloride [extracellular space] <=> Chloride [periplasm]
   Genes: WP_051299718.1 or WP_081679184.1

9. CO2 transport via diffusion (extracellular to periplasm) (CO2tex)
   CO2 [extracellular space] <=> CO2 [periplasm]
   Genes: WP_051299718.1 or WP_081679184.1

10. Cobalt (Co+2) transport via diffusion (extracellular to periplasm) (COBALT2tex)
   Co2+ [extracellular space] <=> Co2+ [periplasm]
   Genes: WP_051299718.1 or WP_081679184.1

11. Copper (Cu+2) transport via diffusion (extracellular to periplasm) (CU2tex)
   Cu2+ [extracellular space] <=> Cu2+ [periplasm]
   Genes: WP_051299718.1 or WP_081679184.1

12. Copper (Cu+1) transport via diffusion (extracellular to periplasm) (CUtex)
   Cu+ [extracellular space] <=> Cu+ [periplasm]
   Genes: WP_051299718.1 or WP_081679184.1

13. D-arabinose transport via diffusion (extracellular to periplasm) (DARBtex)
   D Arabinose [extracellular space] <=> D Arabinose [periplasm]

14. Decanoate transport via diffusion (extracellular to periplasm) (DCAtex)
   Decanoate (n-C10:0) [extracellular space] <=> Decanoate (n-C10:0) [periplasm]

15. Ethanol transport via diffusion (extracellular to periplasm) (ETOHtex)
   Ethanol [extracellular space] <=> Ethanol [periplasm]
   Genes: WP_051299718.1 or WP_081679184.1

16. Formaldehyde transport via diffusion (extracellular to periplasm) (FALDtex)
   Formaldehyde [extracellular space] <=> Formaldehyde [periplasm]

17. Iron (II) transport via diffusion (extracellular to periplasm) (FE2tex)
   Fe2+ [extracellular space] <=> Fe2+ [periplasm]
   Genes: WP_051299718.1 or WP_081679184.1

18. Iron (III) transport via diffusion (extracellular to periplasm) (FE3tex)
   Fe3+ [extracellular space] <=> Fe3+ [periplasm]
   Genes: WP_051299718.1 or WP_081679184.1

19. Formate transport via diffusion (extracellular to periplasm) (FORtex)
   Formate [extracellular space] <=> Formate [periplasm]
   Genes: WP_051299718.1 or WP_081679184.1

20. D-galactose transport via diffusion (extracellular to periplasm) (GALtex)
   D-Galactose [extracellular space] <=> D-Galactose [periplasm]

21. D-glucuronate 1-phosphate transport via diffusion (extracellular to periplasm) (GLCUR1Ptex)
   D-Glucuronate 1-phosphate [extracellular space] <=> D-Glucuronate 1-phosphate [periplasm]

22. D-glucuronat transport via diffusion (extracellular to periplasm) (GLCURtex)
   D-Glucuronate [extracellular space] <=> D-Glucuronate [periplasm]
   Genes: WP_051299718.1 or WP_081679184.1

23. Glycerol-3-phosphate transport via diffusion (extracellular to periplasm) (GLYC3Ptex)
   Glycerol 3-phosphate [extracellular space] <=> Glycerol 3-phosphate [periplasm]

24. Glycerol transport via diffusion (extracellular to periplasm) (GLYCtex)
   Glycerol [extracellular space] <=> Glycerol [periplasm]
   Genes: WP_051299718.1 or WP_081679184.1

25. Glutathione transport via diffusion (extracellular to periplasm) (GTHRDtex)
   Reduced glutathione [extracellular space] <=> Reduced glutathione [periplasm]

26. H2O transport via diffusion (extracellular to periplasm) (H2Otex)
   H2O [extracellular space] <=> H2O [periplasm]
   Genes: WP_027157811.1 or WP_051299718.1 or WP_081679184.1 (can also be spontaneous)

27. Hydrogen transport via diffusion (extracellular to periplasm) (H2tex)
   H2 [extracellular space] <=> H2 [periplasm]
   Genes: WP_051299718.1 or WP_081679184.1

28. Proton transport via diffusion (extracellular to periplasm) (Htex)
   H+ [extracellular space] <=> H+ [periplasm]
   Genes: WP_051299718.1 or WP_081679184.1

29. Hexanoate transport via diffusion (extracellular to periplasm) (HXAtex)
   Hexanoate (n-C6:0) [extracellular space] <=> Hexanoate (n-C6:0) [periplasm]

30. Hypoxanthine transport via diffusion (extracellular to periplasm) (HYXNtex)
   Hypoxanthine [extracellular space] <=> Hypoxanthine [periplasm]
   Genes: WP_051299718.1 or WP_081679184.1

31. L-isoleucine transport via diffusion (extracellular to periplasm) (ILEtex)
   L-Isoleucine [extracellular space] <=> L-Isoleucine [periplasm]
   Genes: WP_051299718.1 or WP_081679184.1

32. Potassium transport via diffusion (extracellular to periplasm) (Ktex)
   Potassium [extracellular space] <=> Potassium [periplasm]
   Genes: WP_051299718.1 or WP_081679184.1

33. Lactose transport via diffusion (extracellular to periplasm) (LCTStex)
   Lactose [extracellular space] <=> Lactose [periplasm]

34. L-leucine transport via diffusion (extracellular to periplasm) (LEUtex)
   L-Leucine [extracellular space] <=> L-Leucine [periplasm]
   Genes: WP_051299718.1 or WP_081679184.1

35. D-Malate transport via diffusion (extracellular to periplasm) (MALDtex)
   D-Malate [extracellular space] <=> D-Malate [periplasm]

36. Methanol transport via diffusion (extracellular to periplasm) (MEOHtex)
   Methanol [extracellular space] <=> Methanol [periplasm]
   Genes: WP_051299718.1 or WP_081679184.1

37. Magnesium (Mg+2) transport via diffusion (extracellular to periplasm) (MG2tex)
   Magnesium [extracellular space] <=> Magnesium [periplasm]
   Genes: WP_051299718.1 or WP_081679184.1

38. Manganese (Mn+2) transport via diffusion (extracellular to periplasm) (MNtex)
   Mn2+ [extracellular space] <=> Mn2+ [periplasm]
   Genes: WP_051299718.1 or WP_081679184.1

39. Molybdate transport via diffusion (extracellular to periplasm) (MOBDtex)
   Molybdate [extracellular space] <=> Molybdate [periplasm]
   Genes: WP_051299718.1 or WP_081679184.1

40. Sodium transport via diffusion (extracellular to periplasm) (NAtex)
   Sodium [extracellular space] <=> Sodium [periplasm]
   Genes: WP_051299718.1 or WP_081679184.1

41. Ammonia transport via diffusion (extracellular to periplasm) (NH4tex)
   Ammonium [extracellular space] <=> Ammonium [periplasm]
   Genes: WP_051299718.1 or WP_081679184.1 (can also be spontaneous)

42. Nickel transport via diffusion (extracellular to periplasm) (NI2tex)
   Nickel [extracellular space] <=> Nickel [periplasm]
   Genes: WP_051299718.1 or WP_081679184.1

43. Nitrite transport via diffusion (extracellular to periplasm) (NO2tex)
   Nitrite [extracellular space] <=> Nitrite [periplasm]
   Genes: WP_051299718.1 or WP_081679184.1

44. Nitrate transport via diffusion (extracellular to periplasm) (NO3tex)
   Nitrate [extracellular space] <=> Nitrate [periplasm]
   Genes: WP_051299718.1 or WP_081679184.1

45. Oxaloacetate transport via diffusion extracellular to periplasm (OAAtex), EC 5.3.2.2
   Oxaloacetate [extracellular space] <=> Oxaloacetate [periplasm]

46. Octanoate transport via diffusion (extracellular to periplasm) (OCTAtex)
   Octanoate (n-C8:0) [extracellular space] <=> Octanoate (n-C8:0) [periplasm]

47. Orotate transport via diffusion (extracellular to periplasm) (OROTtex)
   Orotate [extracellular space] <=> Orotate [periplasm]

48. Phenethylacetaldehyde transport via diffusion (extracellular to periplasm) (PACALDtex)
   Phenylacetaldehyde [extracellular space] <=> Phenylacetaldehyde [periplasm]

49. Phosphate transport via diffusion (extracellular to periplasm) (PItex)
   Phosphate [extracellular space] <=> Phosphate [periplasm]
   Genes: WP_051299718.1 or WP_081679184.1

50. Propionate transport via diffusion (PPAtex)
   Propionate (n-C3:0) [extracellular space] <=> Propionate (n-C3:0) [periplasm]
   Genes: WP_051299718.1 or WP_081679184.1

51. 3-phenylpropionate transport via diffusion (extracellular to periplasm) (PPPNtex)
   Phenylpropanoate [extracellular space] <=> Phenylpropanoate [periplasm]

52. L-Prolinylglycine transport via diffusion (extracellular to periplasm) (PROGLYtex)
   L-Prolinylglycine [extracellular space] <=> L-Prolinylglycine [periplasm]

53. Pyruvate transport via diffusion (extracellular to periplasm) (PYRtex)
   Pyruvate [extracellular space] <=> Pyruvate [periplasm]
   Genes: WP_051299718.1 or WP_081679184.1

54. Shikimate transport via diffusion (extracellular to periplasm) (SKMtex)
   Shikimate [extracellular space] <=> Shikimate [periplasm]

55. Sulfite transport via diffusion (extracellular to periplasm) (SO3tex)
   Sulfite [extracellular space] <=> Sulfite [periplasm]
   Genes: WP_051299718.1 or WP_081679184.1

56. Sulfate transport via diffusion (extracellular to periplasm) (SO4tex)
   Sulfate [extracellular space] <=> Sulfate [periplasm]
   Genes: WP_051299718.1 or WP_081679184.1

57. Taurine transport via diffusion (extracellular to periplasm) (TAURtex)
   Taurine [extracellular space] <=> Taurine [periplasm]
   Genes: WP_051299718.1 or WP_081679184.1

58. Thiosulfate transport via diffusion (extracellular to periplasm) (TSULtex)
   Thiosulfate [extracellular space] <=> Thiosulfate [periplasm]
   Genes: WP_051299718.1 or WP_081679184.1

59. L-valine transport via diffusion (extracellular to periplasm) (VALtex)
   L-Valine [extracellular space] <=> L-Valine [periplasm]
   Genes: WP_051299718.1 or WP_081679184.1

60. Zinc (Zn+2) transport via diffusion (extracellular to periplasm) (Zn2tex)
   Zinc [extracellular space] <=> Zinc [periplasm]
   Genes: WP_051299718.1 or WP_081679184.1

Genes: WP_051299718.1, WP_081679184.1, WP_027157811.1